Organism: Streptacidiphilus pinicola. Proteins placed by automatic annotation (unreviewed entries).

Sub-pathway: NH(3) and pyruvate from L-alanine
Step 1 of 1: alanine dehydrogenase (EC 1.4.1.1). Genes: ald (DN069_23295, A0A2X0J738)
  L-alanine + NAD(+) + H2O = pyruvate + NH4(+) + NADH + H(+) [RHEA:18405]

Pathway: L-alanine degradation via dehydrogenase pathway (amino-acid degradation) in Streptacidiphilus pinicola.
